Glycolysis in Halococcus thailandensis JCM 13552

Class: Carbohydrate degradation. Proteins placed by automatic annotation (unreviewed entries).

Sub-pathway: D-glyceraldehyde 3-phosphate and glycerone phosphate from D-glucose
Step 2 of 4: glucose-6-phosphate isomerase (EC 5.3.1.9). Genes: pgi (C451_11265, M0N564)
  alpha-D-glucose 6-phosphate = beta-D-fructose 6-phosphate [RHEA:11816]

Sub-pathway: D-glyceraldehyde 3-phosphate from glycerone phosphate
Step 1 of 1: triose-phosphate isomerase (EC 5.3.1.1). Genes: tpiA (C451_14375, M0N1Q6)
  D-glyceraldehyde 3-phosphate = dihydroxyacetone phosphate [RHEA:18585]

Sub-pathway: pyruvate from D-glyceraldehyde 3-phosphate
Step 2 of 5: phosphoglycerate kinase (EC 2.7.2.3). Genes: pgk (C451_08328, M0N7N6)
  (2R)-3-phosphoglycerate + ATP = (2R)-3-phospho-glyceroyl phosphate + ADP [RHEA:14801]
Step 3 of 5: phosphoglycerate mutase (2,3-diphosphoglycerate-dependent) (EC 5.4.2.11); phosphoglycerate mutase (2,3-diphosphoglycerate-independent) (EC 5.4.2.12). Genes: gpmI (C451_16280, M0MY84)
  (2R)-2-phosphoglycerate = (2R)-3-phosphoglycerate [RHEA:15901]
Step 4 of 5: phosphopyruvate hydratase (EC 4.2.1.11). Genes: eno (C451_16935, M0MZC4)
  (2R)-2-phosphoglycerate = phosphoenolpyruvate + H2O [RHEA:10164]
Step 5 of 5: pyruvate kinase (EC 2.7.1.40). Genes: C451_15140 (M0N190)
  pyruvate + ATP = phosphoenolpyruvate + ADP + H(+) [RHEA:18157]
